Gut microbiome atlas model msp_1008: Histidine metabolism
Organism: unclassified ML615J-28 Tenericutes (metagenomic species pangenome msp_1008)
7 reactions.
The model file names no subsystems; reactions are grouped by the subsystem or pathway that their identifiers have in BiGG, VMH, KEGG or MetaCyc, so a group may be only a fragment of its pathway.

reaction | equation | compartment | EC | gene rule | PMID
1-(5-Phospho-D-ribosyl)-ATP:pyrophosphate phosphoribosyl-transferase | ATP + PRPP => PPi + Phosphoribosyl-ATP | cytosol | 2.4.2.17 | - | -
Phosphoribosyl-ATP pyrophosphohydrolase | H2O + Phosphoribosyl-ATP => PPi + Phosphoribosyl-AMP | cytosol | 3.6.1.31 | - | -
1-(5-phospho-D-ribosyl)-AMP 1,6-hydrolase | H2O + Phosphoribosyl-AMP <=> phosphoribosylformiminoaicar-phosphate | cytosol | 3.5.4.19 | - | -
4-imidazolone-5-propanoate amidohydrolase | H2O + 4-Imidazolone-5-propanoate => N-Formimino-L-glutamate | cytosol | 3.5.2.7 | - | -
5-Formiminotetrahydrofolate:L-glutamate N-formiminotransferase | L-Glutamate + 5-Formiminotetrahydrofolate <=> Tetrahydrofolate + N-Formimino-L-glutamate | cytosol | 2.1.2.5 | - | -
L-Histidinol-phosphate phosphohydrolase | H2O + L-histidinol-phosphate => Phosphate + H+ + L-Histidinol | cytosol | 3.1.3.15 | - | -
5-Amino-2-oxopentanoate:2-oxoglutarate aminotransferase | 2-Oxoglutarate + L-histidinol-phosphate <=> L-Glutamate + imidazole acetol-phosphate | cytosol | 2.6.1.9 | - | -